Peptidoglycan biosynthesis in Geobacillus kaustophilus HTA426

Class: Cell wall biogenesis. Proteins placed by automatic annotation (unreviewed entries).

Member: UDP-N-acetylmuramoyl-tripeptide--D-alanyl-D-alanine ligase (EC 6.3.2.10). Genes: murF (GK0224, Q5L3H1)
  D-alanyl-D-alanine + UDP-N-acetyl-alpha-D-muramoyl-L-alanyl-gamma-D-glutamyl-meso-2,6-diaminopimelate + ATP = UDP-N-acetyl-alpha-D-muramoyl-L-alanyl-gamma-D-glutamyl-meso-2,6-diaminopimeloyl-D-alanyl-D-alanine + ADP + phosphate + H(+) [RHEA:28374]
Other members. Genes: GK3280 (Q5KUS1), GK2455 (Q5KX46), GK2352 (Q5KXE9), GK2311 (Q5KXJ0), GK1114 (Q5L0Y1), GK1113 (Q5L0Y2), GK0010 (Q5L3Y3)
